Isoprenoid biosynthesis in Falsirhodobacter algicola PG104

Genome GCF_018279165.1 (Alphaproteobacteria); 10 of 18 orthologous groups present.

- GlpA, Glycerol-3-phosphate dehydrogenase (COG0578; EC 1.1.5.3): GR316_RS00105 (WP_211784056.1, 511 aa)
  a quinone + sn-glycerol 3-phosphate = dihydroxyacetone phosphate + a quinol
- GpsA, Glycerol-3-phosphate dehydrogenase (COG0240; EC 1.1.1.94): GR316_RS11855 (WP_211785346.1, 390 aa)
  (1) sn-glycerol 3-phosphate + NAD(+) = dihydroxyacetone phosphate + NADH + H(+). (2) sn-glycerol 3-phosphate + NADP(+) = dihydroxyacetone phosphate + NADPH + H(+)
- LldD, Isopentenyl-diphosphate delta-isomerase (COG1304; EC 5.3.3.2): GR316_RS05890 (WP_211783045.1, 336 aa)
  isopentenyl diphosphate = dimethylallyl diphosphate
- Dxr, 1-deoxy-D-xylulose 5-phosphate reductoisomerase (COG0743; EC 1.1.1.267): GR316_RS03680 (WP_211784697.1, 390 aa)
  2-C-methyl-D-erythritol 4-phosphate + NADP(+) = 1-deoxy-D-xylulose 5-phosphate + NADPH + H(+)
- IspA, Geranylgeranyl pyrophosphate synthase (COG0142; EC 2.5.1.10): GR316_RS05885 (WP_211783044.1, 318 aa), GR316_RS06245 (WP_211785126.1, 333 aa), GR316_RS07475 (WP_249218727.1, 288 aa)
  isopentenyl diphosphate + (2E)-geranyl diphosphate = (2E,6E)-farnesyl diphosphate + diphosphate
- IspD, 2-C-methyl-D-erythritol 4-phosphate cytidylyltransferase (COG1211; EC 2.7.7.60): GR316_RS02530 (WP_211784493.1, 371 aa)
  2-C-methyl-D-erythritol 4-phosphate + CTP + H(+) = 4-CDP-2-C-methyl-D-erythritol + diphosphate
- IspE, 4-diphosphocytidyl-2-C-methyl-D-erythritol 2-phosphate synthase (COG1947; EC 2.7.1.148): GR316_RS06240 (WP_211783110.1, 272 aa)
  4-CDP-2-C-methyl-D-erythritol + ATP = 4-CDP-2-C-methyl-D-erythritol 2-phosphate + ADP + H(+)
- IspF, 2-C-methyl-D-erythritol 2,4-cyclodiphosphate synthase (COG0245; EC 4.6.1.12): GR316_RS02530 (WP_211784493.1, 371 aa)
  4-CDP-2-C-methyl-D-erythritol 2-phosphate = 2-C-methyl-D-erythritol 2,4-cyclic diphosphate + CMP
- IspG, 4-hydroxy-3-methylbut-2-enyl diphosphate synthase IspG/GcpE (COG0821; EC 1.17.7.1;EC 1.17.7.3): GR316_RS01660 (WP_211784339.1, 379 aa)
  (2E)-4-hydroxy-3-methylbut-2-enyl diphosphate + 2 oxidized [2Fe-2S]-[ferredoxin] + H2O = 2-C-methyl-D-erythritol 2,4-cyclic diphosphate + 2 reduced [2Fe-2S]-[ferredoxin] + H(+); (2E)-4-hydroxy-3-methylbut-2-enyl diphosphate + oxidized [flavodoxin] + H2O + 2 H(+) = 2-C-methyl-D-erythritol 2,4-cyclic diphosphate + reduced [flavodoxin]
- IspH, 4-Hydroxy-3-methylbut-2-enyl diphosphate reductase IspH (COG0761; EC 1.17.7.4): GR316_RS09770 (WP_211783737.1, 320 aa)
  (1) isopentenyl diphosphate + 2 oxidized [2Fe-2S]-[ferredoxin] + H2O = (2E)-4-hydroxy-3-methylbut-2-enyl diphosphate + 2 reduced [2Fe-2S]-[ferredoxin] + 2 H(+). (2) dimethylallyl diphosphate + 2 oxidized [2Fe-2S]-[ferredoxin] + H2O = (2E)-4-hydroxy-3-methylbut-2-enyl diphosphate + 2 reduced [2Fe-2S]-[ferredoxin] + 2 H(+)
Not found in this genome: DAK1 (COG2376), GldA (COG0371), PksG (COG3425), HMG1 (COG1257), ERG12 (COG1577), ERG8 (COG3890), MVD1 (COG3407), Idi (COG1443)
